Organism: Mus musculus
EC: 1.17.99.3

Function
Oxidizes the CoA esters of the bile acid intermediates di- and tri-hydroxycoprostanic acids.

Reactions catalysed
3a,7a-Dihydroxy-5b-cholestanoyl-CoA + Water => 3a,7a-Dihydroxy-5b-cholest-24-enoyl-CoA
3a,7a,12a-Trihydroxy-5b-24-oxocholestanoyl-CoA + Water + Acceptor => 3a,7a,12a-Trihydroxy-5b-cholest-24-enoyl-CoA + Reduced acceptor

Enzyme or complex: Peroxisomal acyl-coenzyme A oxidase 2 (Acox2, UniProt Q9QXD1)